Polypeptide chain elongation in Amycolatopsis coloradensis

Class: Protein biosynthesis. Proteins placed by automatic annotation (unreviewed entries).

Other members. Genes: efp (BS329_25025, A0A1R0KNK2)
